L-isoleucine biosynthesis in Tepidanaerobacter syntrophicus

Class: Amino-acid biosynthesis. Proteins placed by automatic annotation (unreviewed entries).

Sub-pathway: 2-oxobutanoate from L-threonine
Step 1 of 1: threonine ammonia-lyase (EC 4.3.1.19). Genes: TSYNT_7275 (A0A0U9HEL6)
  L-threonine = 2-oxobutanoate + NH4(+) [RHEA:22108]

Sub-pathway: L-isoleucine from 2-oxobutanoate
Step 1 of 4: acetolactate synthase (EC 2.2.1.6). Genes: TSYNT_5273 (A0A0U9HCK0), TSYNT_5272 (A0A0U9HCQ7), TSYNT_5265 (A0A0U9HD66), TSYNT_6367 (A0A0U9HEQ9)
  2 pyruvate + H(+) = (2S)-2-acetolactate + CO2 [RHEA:25249]
Step 2 of 4: ketol-acid reductoisomerase (NADP(+)) (EC 1.1.1.86); ketol-acid reductoisomerase [NAD(P)(+)] (EC 1.1.1.383). Genes: ilvC (TSYNT_5271, A0A0U9HGP6)
  (2R)-2,3-dihydroxy-3-methylbutanoate + NADP(+) = (2S)-2-acetolactate + NADPH + H(+) [RHEA:22068]
  (2R,3R)-2,3-dihydroxy-3-methylpentanoate + NADP(+) = (S)-2-ethyl-2-hydroxy-3-oxobutanoate + NADPH + H(+) [RHEA:13493]
Step 3 of 4: dihydroxy-acid dehydratase (EC 4.2.1.9). Genes: ilvD (TSYNT_6368, A0A0U9HPP2)
  (2R)-2,3-dihydroxy-3-methylbutanoate = 3-methyl-2-oxobutanoate + H2O [RHEA:24809]
  (2R,3R)-2,3-dihydroxy-3-methylpentanoate = (S)-3-methyl-2-oxopentanoate + H2O [RHEA:27694]
Step 4 of 4: branched-chain-amino-acid transaminase (EC 2.6.1.42). Genes: ilvE (TSYNT_5264, A0A0U9HCB8)
  L-isoleucine + 2-oxoglutarate = (S)-3-methyl-2-oxopentanoate + L-glutamate [RHEA:24801]
  L-valine + 2-oxoglutarate = 3-methyl-2-oxobutanoate + L-glutamate [RHEA:24813]
  L-leucine + 2-oxoglutarate = 4-methyl-2-oxopentanoate + L-glutamate [RHEA:18321]
